(S)-allantoin degradation in Digitaria exilis

Class: Nitrogen metabolism. Proteins placed by automatic annotation (unreviewed entries).

Sub-pathway: allantoate from (S)-allantoin
Step 1 of 1: allantoinase (EC 3.5.2.5). Genes: HU200_058046 (A0A835ADW7), HU200_006813 (A0A835FQY8)
  (S)-allantoin + H2O = allantoate + H(+) [RHEA:17029]
